MapMan bin: RNA processing > RNA modification > mRNA methylation > N6-methyladenosine demethylation > demethylase (ALKBH9)
Species: Marchantia polymorpha
Database: MapMan bin assignment (MapMan store resource 538)
Identifier: 16.2.5.3.1
Parent bin: RNA processing > RNA modification > mRNA methylation > N6-methyladenosine demethylation

Genes assigned to this bin (1):
- mapoly0001s0483
